Organism: Sporosarcina globispora. Proteins placed by automatic annotation (unreviewed entries).

Sub-pathway: (S)-lactate from pyruvate
Step 1 of 1: L-lactate dehydrogenase (EC 1.1.1.27). Genes: ldh (AF332_03605, A0A0M0G7X3), ldh (AF332_09665, A0A0M0GCA2)
  (S)-lactate + NAD(+) = pyruvate + NADH + H(+) [RHEA:23444]

Pathway: pyruvate fermentation to lactate (fermentation) in Sporosarcina globispora.
